choline biosynthesis I

Organism: Populus trichocarpa
Source: PoplarCyc Gramene table (computationally predicted pathway/genome database)

Reaction steps:
1. H+ + L-serine => ethanolamine + CO2 (EC 4.1.1; RXN-5641)
   no enzyme is linked to this step in the database
2. ethanolamine + ATP => H+ + O-phosphoethanolamine + ADP (EC 2.7.1.82; ETHANOLAMINE-KINASE-RXN)
   enzyme: ethanolamine kinase, encoded by GDPS-49926, GDPS-46198, GDPS-47518, GDPS-48216
3. S-adenosyl-L-methionine + O-phosphoethanolamine => H+ + S-adenosyl-L-homocysteine + N-methylethanolamine phosphate (EC 2.1.1.103; 2.1.1.103-RXN)
   enzyme: phosphoethanolamine N-methyltransferase, encoded by GDPS-50536, GDPS-52113, GDPS-53474
4. S-adenosyl-L-methionine + N-methylethanolamine phosphate => H+ + N-dimethylethanolamine phosphate + S-adenosyl-L-homocysteine (EC 2.1.1.103; RXN-5642)
   enzyme: phosphoethanolamine N-methyltransferase, encoded by GDPS-50536, GDPS-52113, GDPS-53474
5. S-adenosyl-L-methionine + N-dimethylethanolamine phosphate => H+ + phosphocholine + S-adenosyl-L-homocysteine (EC 2.1.1.103; RXN-5643)
   enzyme: phosphoethanolamine N-methyltransferase, encoded by GDPS-50536, GDPS-52113, GDPS-53474
6. phosphocholine + H2O => choline + phosphate (EC 3.1.3.75; RXN-5647; location: periplasm (sensu Gram-negative Bacteria))
   no enzyme is linked to this step in the database

Genes (7): GDPS-49926, GDPS-46198, GDPS-47518, GDPS-48216, GDPS-50536, GDPS-52113, GDPS-53474

Identifier: PWY-3385
Pathway class: Choline Biosynthesis
Linked pathways: phosphocholine -> choline biosynthesis III; choline -> glycine betaine biosynthesis III (plants)
Evidence in the reference record: computational
References: PMID 7748903

Summary (from the reference record of this pathway):
General information: Choline is a fundamental metabolite in plants because of its contribution to the synthesis of the membrane phospholipid phosphatidylcholine, which accounts for 40 to 60% of lipids in non-plastid plant membranes [PMID 12215503]. Choline is also a precursor for the formation of glycine betaine (glycine betaine biosynthesis III (plants)) in certain plants such as spinach, where this osmoprotectant is accumulated and confers also tolerance to salinity, drought, and other environmental stresses. In addition choline has been recognized as an essential nutrient for humans [PMID 11481443]. The choline biosynthetic pathway enables plants to decouple choline synthesis from lipid metabolism (Kennedy pathway - triacylglycerol biosynthesis) and provides them with the metabolic flexibility to adapt to environmental conditions where large and variable amounts of choline are beneficial for survival [PMID 11461929]. Pathway information: The first step in choline biosynthesis is the direct decarboxylation of serine to ethanolamine [PMID 11461929], which is catalyzed by a serine decarboxylase unique to plants [PMID 14634155]. Ethanolamine is widely recognized as the entrance compound to choline biosynthesis. The synthesis of choline from ethanolamine may take place at three parallel pathways, where three consecutive N-methylation steps are carried out either on free bases, phospho-bases, or phosphatidyl-bases [PMID 11481443]. Although choline biosynthesis accommodates different pathways in plants, most of them share the enzymatic step forming phosphoethanolamine. The N-methylation, catalyzed by the phosphoethanolamine N-methyltransferase (PEAMT), is considered to be the committing step exerting a major control over flux throughout the pathway. It has been demonstrated that the PEAMT of spinach catalyzes all three N-methylations necessary to yield phosphocholine. The confirmed intermediates of this pathway have been determined as monomethyl- and dimethylphosphoethanolamine [PMID 10799484]. However, Weretilnyk and coworkers [PMID 12228655] argued that the N-methylation of those three steps may be exercised by two different enzymes as they found a different behavior of the enzyme(s) in response to different light settings. The pathway displayed (methylation pathway) represents the main biosynthetic route as found in the chenopods family. The N-methylation may also occur species-specific on the free-base level or the phosphatidyl-base level as shown for soybean, castor bean and barley. Consequently, it has been assumed that the reactions embedded in the nucleotide and methylation pathways may be two characteristics of one overall phosphoaminoalcohol pathway for the formation of phosphatidylcholine in plants. The further metabolic fate of phosphocholine is also species-specific. Phosphocholine can either be directly dephosphorylated to release choline as observed in spinach [PMID 12232019] or incorporated into phosphatidylcholine with the subsequent release of choline, as in tobacco [PMID 10806254]. It has also been suggested that the hydrolization of sinapine yielding sinapic acid and cholin (sinapate ester biosynthesis) may contribute to the content of free choline in plants. The biosynthesis of choline appears to be regulated by a feedback response of phosphocholine inhibiting its own synthesis by decreasing N-methyltransferase (PEAMT) activities involved in the pathway [PMID 10799484]. Pre-growth of carrot and soybean suspension cells as well as Lemna paucicostata in choline enriched culture medium caused a significant decrease of methylated derivatives of phosphoethanolamine. In contrast, the activity of PEAMT was considerably increased when plants were exposed to salt stress [PMID 10799484] [PMID 12232019], which is consistent with the high demand for choline as osmoprotectant precursor in such plants.
